# OGLUM02G26640 targets

Organism: Oryza glumaepatula
Source: PlantRegMap
Method: promoter scan with the factor's binding motif, no further support

Genes with the motif in their promoter (249):
EPlOGLuG00000000023, EPlOGLuG00000001332, EPlOGLuG00000001552, EPlOGLuG00000002320, EPlOGLuG00000002647, EPlOGLuG00000002867, EPlOGLuG00000003367, EPlOGLuG00000003541, OGLUM01G00240, OGLUM01G00260, OGLUM01G00850, OGLUM01G01050, OGLUM01G02400, OGLUM01G02680, OGLUM01G03470, OGLUM01G04680, OGLUM01G04690, OGLUM01G10780, OGLUM01G11620, OGLUM01G13520, OGLUM01G15390, OGLUM01G16840, OGLUM01G20650, OGLUM01G21590, OGLUM01G22080,
OGLUM01G22260, OGLUM01G23740, OGLUM01G23750, OGLUM01G26490, OGLUM01G26530, OGLUM01G27200, OGLUM01G29280, OGLUM01G31340, OGLUM01G32640, OGLUM01G33350, OGLUM01G37980, OGLUM01G38200, OGLUM01G38210, OGLUM01G38540, OGLUM01G39740, OGLUM01G39970, OGLUM01G40300, OGLUM01G41560, OGLUM01G43130, OGLUM01G46650, OGLUM01G47650, OGLUM01G48380, OGLUM01G49720, OGLUM02G01350, OGLUM02G02300,
OGLUM02G02550, OGLUM02G03000, OGLUM02G03880, OGLUM02G04670, OGLUM02G06980, OGLUM02G07050, OGLUM02G08050, OGLUM02G10990, OGLUM02G16590, OGLUM02G17970, OGLUM02G21980, OGLUM02G23250, OGLUM02G24870, OGLUM02G25760, OGLUM02G27420, OGLUM02G31220, OGLUM02G35650, OGLUM03G01500, OGLUM03G01800, OGLUM03G09530, OGLUM03G12220, OGLUM03G12820, OGLUM03G16790, OGLUM03G17010, OGLUM03G19800,
OGLUM03G21760, OGLUM03G24210, OGLUM03G24920, OGLUM03G27790, OGLUM03G27810, OGLUM03G28620, OGLUM03G29590, OGLUM03G31730, OGLUM03G32380, OGLUM03G33000, OGLUM03G33420, OGLUM03G35260, OGLUM03G35660, OGLUM03G35670, OGLUM03G36020, OGLUM03G39300, OGLUM03G39340, OGLUM03G39590, OGLUM03G39600, OGLUM03G39610, OGLUM04G00260, OGLUM04G00600, OGLUM04G02040, OGLUM04G03700, OGLUM04G05500,
OGLUM04G06910, OGLUM04G11340, OGLUM04G12020, OGLUM04G12360, OGLUM04G12620, OGLUM04G12850, OGLUM04G12900, OGLUM04G14190, OGLUM04G18090, OGLUM04G18130, OGLUM04G20350, OGLUM04G20460, OGLUM04G20630, OGLUM04G21110, OGLUM04G27910, OGLUM04G29520, OGLUM05G00640, OGLUM05G02570, OGLUM05G09270, OGLUM05G11870, OGLUM05G14000, OGLUM05G14210, OGLUM05G14770, OGLUM05G16280, OGLUM05G19690,
OGLUM05G21120, OGLUM05G21310, OGLUM05G21320, OGLUM05G24690, OGLUM05G24700, OGLUM05G26390, OGLUM05G29020, OGLUM06G00440, OGLUM06G00730, OGLUM06G03370, OGLUM06G06680, OGLUM06G07610, OGLUM06G07980, OGLUM06G09010, OGLUM06G10290, OGLUM06G10670, OGLUM06G11560, OGLUM06G14330, OGLUM06G15110, OGLUM06G16450, OGLUM06G18420, OGLUM06G18430, OGLUM06G22900, OGLUM06G23950, OGLUM06G24220,
OGLUM06G28200, OGLUM06G29340, OGLUM07G01580, OGLUM07G03550, OGLUM07G03860, OGLUM07G03890, OGLUM07G03900, OGLUM07G05770, OGLUM07G07270, OGLUM07G07740, OGLUM07G07820, OGLUM07G13040, OGLUM07G17860, OGLUM07G18340, OGLUM07G19630, OGLUM07G22920, OGLUM07G23260, OGLUM07G23270, OGLUM07G24140, OGLUM07G24720, OGLUM07G25660, OGLUM07G25970, OGLUM08G06270, OGLUM08G07480, OGLUM08G07670,
OGLUM08G08000, OGLUM08G09810, OGLUM08G10470, OGLUM08G11020, OGLUM08G13270, OGLUM08G13930, OGLUM08G14920, OGLUM08G16750, OGLUM08G17780, OGLUM08G17830, OGLUM08G22660, OGLUM08G22930, OGLUM08G23070, OGLUM08G23430, OGLUM08G25070, OGLUM09G00610, OGLUM09G03430, OGLUM09G04450, OGLUM09G04540, OGLUM09G08920, OGLUM09G12830, OGLUM09G12970, OGLUM09G13360, OGLUM09G14750, OGLUM09G20320,
OGLUM10G00070, OGLUM10G05740, OGLUM10G06420, OGLUM10G06440, OGLUM10G10360, OGLUM10G16180, OGLUM10G18650, OGLUM10G19240, OGLUM10G19550, OGLUM11G00110, OGLUM11G00190, OGLUM11G00710, OGLUM11G02840, OGLUM11G04500, OGLUM11G07230, OGLUM11G08610, OGLUM11G09860, OGLUM11G10740, OGLUM11G11000, OGLUM11G13990, OGLUM11G15640, OGLUM11G16280, OGLUM11G16560, OGLUM11G16590, OGLUM11G16800,
OGLUM11G19660, OGLUM11G20910, OGLUM11G22450, OGLUM12G00030, OGLUM12G01220, OGLUM12G02060, OGLUM12G02150, OGLUM12G02180, OGLUM12G04290, OGLUM12G05160, OGLUM12G07440, OGLUM12G09260, OGLUM12G09270, OGLUM12G10550, OGLUM12G10580, OGLUM12G11310, OGLUM12G13020, OGLUM12G15170, OGLUM12G15220, OGLUM12G15620, OGLUM12G17710, OGLUM12G19470, OGLUM12G20100, OGLUM12G21380
